Ribosome - Lapidilactobacillus dextrinicus
KEGG pathway ldx03010
Organism: Lapidilactobacillus dextrinicus (Prokaryotes > Bacteria > Bacilli > Lapidilactobacillus)
The steps and any description are KEGG's general ones. This genome's genes are matched to them by orthology.
Only part of this genome's gene assignments is listed here.
Class: Genetic Information Processing > Translation

[Genes]
LH506_06045: 50S ribosomal protein L10 [K02864]
rplK (LH506_06055): large subunit ribosomal protein L11 [K02867]
rplM (LH506_03120): large subunit ribosomal protein L13 [K02871]
rplN (LH506_03010): large subunit ribosomal protein L14 [K02874]
rplP (LH506_02995): large subunit ribosomal protein L16 [K02878]
LH506_03040: 50S ribosomal protein L18 [K02881]
rplT (LH506_06705): large subunit ribosomal protein L20 [K02887]
rplU (LH506_06315): large subunit ribosomal protein L21 [K02888]
LH506_02960: 50S ribosomal protein L3 [K02906]
rpmD (LH506_03050): large subunit ribosomal protein L30 [K02907]
rpmF (LH506_05785): large subunit ribosomal protein L32 [K02911]
rpmG (LH506_06070): large subunit ribosomal protein L33 [K02913]
rpmG (LH506_06380): large subunit ribosomal protein L33 [K02913]
rpmI (LH506_06710): large subunit ribosomal protein L35 [K02916]
rpmJ (LH506_03075): large subunit ribosomal protein L36 [K02919]
rplD (LH506_02965): large subunit ribosomal protein L4 [K02926]
rplE (LH506_03020): large subunit ribosomal protein L5 [K02931]
rpsA (LH506_05680): small subunit ribosomal protein S1 [K02945]
rpsJ (LH506_02955): small subunit ribosomal protein S10 [K02946]
rpsK (LH506_03085): small subunit ribosomal protein S11 [K02948]
rpsM (LH506_03080): small subunit ribosomal protein S13 [K02952]
rpsN (LH506_01135): 30S ribosomal protein S14 [K02954]
rpsO (LH506_07420): small subunit ribosomal protein S15 [K02956]
rpsP (LH506_06140): small subunit ribosomal protein S16 [K02959]
rpsQ (LH506_03005): small subunit ribosomal protein S17 [K02961]
rpsR (LH506_00045): small subunit ribosomal protein S18 [K02963]
rpsS (LH506_02980): small subunit ribosomal protein S19 [K02965]
rpsB (LH506_04735): small subunit ribosomal protein S2 [K02967]
rpsC (LH506_02990): small subunit ribosomal protein S3 [K02982]
rpsD (LH506_01855): small subunit ribosomal protein S4 [K02986]
LH506_03045: 30S ribosomal protein S5 [K02988]
LH506_00035: 30S ribosomal protein S6 [K02990]
rpsG (LH506_02945): small subunit ribosomal protein S7 [K02992]
rpsH (LH506_03030): small subunit ribosomal protein S8 [K02994]
rpsI (LH506_03125): small subunit ribosomal protein S9 [K02996]
